One subsystem of Corynebacterium-Pseudopelargi (paromita98/RECONSTRUCTION-OF-GENOME-SCALE-METABOLIC-MODEL), a genome-scale metabolic model of Corynebacterium pseudopelargi: 5 reactions and 4 genes.

- H2O + ATP → Phosphate + H+ + ADP in the cytosol. ATP phosphohydrolase (protein-secreting) (EC 7.1.2.2, 3.6.3.14), encoded by (NZ_CP033898_1_1429421_1428003 and NZ_CP033898_1_1432111_1430486) or NZ_CP033898_1_1505048_1508482 or NZ_CP033898_1_430464_431228. KEGG R00086; MetaNetX MNXR96131.
- H2O + UTP → Phosphate + H+ + UDP in the cytosol. UTP phosphohydrolase (EC 3.6.1.15), no gene assigned. KEGG R00159; MetaNetX MNXR101933.
- H2O + GTP → Phosphate + H+ + GDP in the cytosol. GTP phosphohydrolase (vesicle-releasing) (EC 3.6.1.15), no gene assigned. KEGG R00335; MetaNetX MNXR102043.
- H2O + CTP → Phosphate + H+ + CDP in the cytosol. CTP phosphohydrolase (EC 3.6.1.15), no gene assigned. KEGG R00569; MetaNetX MNXR102045.
- H2O + ITP → Phosphate + H+ + IDP in the cytosol. ITP phosphohydrolase (EC 3.6.1.15), no gene assigned. KEGG R00719; MetaNetX MNXR100892.

Subsystem: UTP and CTP dephosphorylation II